Pathway: Valine, leucine and isoleucine degradation - Cysteiniphilum sp. QT6929
KEGG pathway cys00280
Organism: Cysteiniphilum sp. QT6929 (Prokaryotes > Bacteria > other Gammaproteobacteria > Cysteiniphilum)
The steps and any description are KEGG's general ones. This genome's genes are matched to them by orthology.
Class: Metabolism > Amino acid metabolism

## Reactions
  L-Leucine <=> 4-Methyl-2-oxopentanoate. L-Leucine + 2-Oxoglutarate <=> 4-Methyl-2-oxopentanoate + L-Glutamate (R01090, EC 2.6.1.42). Catalysed by branched-chain amino acid aminotransferase: NYP54_08305.
  4-Methyl-2-oxopentanoate + Thiamin diphosphate => 3-Methyl-1-hydroxybutyl-ThPP. 4-Methyl-2-oxopentanoate + Thiamin diphosphate <=> 3-Methyl-1-hydroxybutyl-ThPP + CO2 (R07601, EC 1.2.4.4). Catalysed by 2-oxoisovalerate dehydrogenase E1 component: NYP54_02015.
  3-Methyl-1-hydroxybutyl-ThPP + Enzyme N6-(lipoyl)lysine <=> [Dihydrolipoyllysine-residue (2-methylpropanoyl)transferase] S-(3-methylbutanoyl)dihydrolipoyllysine + Thiamin diphosphate (R07602, EC 1.2.4.4). Catalysed by 2-oxoisovalerate dehydrogenase E1 component: NYP54_02015.
  Enzyme N6-(dihydrolipoyl)lysine => Enzyme N6-(lipoyl)lysine. Enzyme N6-(dihydrolipoyl)lysine + NAD+ <=> Enzyme N6-(lipoyl)lysine + NADH + H+ (R07618, EC 1.8.1.4). Catalysed by dihydrolipoyl dehydrogenase: lpdA (NYP54_02850).
  3-Methylbutanoyl-CoA => 3-Methylcrotonyl-CoA. 3-Methylbutanoyl-CoA + FAD <=> 3-Methylcrotonyl-CoA + FADH2 (R04095, EC 1.3.8.7). Catalysed by acyl-CoA dehydrogenase: NYP54_09240.
  3-Methyl-2-oxobutanoic acid + Thiamin diphosphate => 2-Methyl-1-hydroxypropyl-ThPP. 3-Methyl-2-oxobutanoic acid + Thiamin diphosphate <=> 2-Methyl-1-hydroxypropyl-ThPP + CO2 (R07599, EC 1.2.4.4). Catalysed by 2-oxoisovalerate dehydrogenase E1 component: NYP54_02015.
  2-Methyl-1-hydroxypropyl-ThPP + Enzyme N6-(lipoyl)lysine <=> [Dihydrolipoyllysine-residue (2-methylpropanoyl)transferase] S-(2-methylpropanoyl)dihydrolipoyllysine + Thiamin diphosphate (R07600, EC 1.2.4.4). Catalysed by 2-oxoisovalerate dehydrogenase E1 component: NYP54_02015.
  (S)-3-Methyl-2-oxopentanoic acid + Thiamin diphosphate => 2-Methyl-1-hydroxybutyl-ThPP. (S)-3-Methyl-2-oxopentanoic acid + Thiamin diphosphate <=> 2-Methyl-1-hydroxybutyl-ThPP + CO2 (R07603, EC 1.2.4.4). Catalysed by 2-oxoisovalerate dehydrogenase E1 component: NYP54_02015.
  Enzyme N6-(lipoyl)lysine + 2-Methyl-1-hydroxybutyl-ThPP => [Dihydrolipoyllysine-residue (2-methylpropanoyl)transferase] S-(2-methylbutanoyl)dihydrolipoyllysine + Thiamin diphosphate. 2-Methyl-1-hydroxybutyl-ThPP + Enzyme N6-(lipoyl)lysine <=> [Dihydrolipoyllysine-residue (2-methylpropanoyl)transferase] S-(2-methylbutanoyl)dihydrolipoyllysine + Thiamin diphosphate (R07604, EC 1.2.4.4). Catalysed by 2-oxoisovalerate dehydrogenase E1 component: NYP54_02015.
  (S)-2-Methylbutanoyl-CoA => 2-Methylbut-2-enoyl-CoA. (S)-2-Methylbutanoyl-CoA + Acceptor <=> 2-Methylbut-2-enoyl-CoA + Reduced acceptor (R03172, EC 1.3.8.7). Catalysed by acyl-CoA dehydrogenase: NYP54_09240.
  2-Methylacetoacetyl-CoA => Propanoyl-CoA + Acetyl-CoA. Propanoyl-CoA + Acetyl-CoA <=> CoA + 2-Methylacetoacetyl-CoA (R00927, EC 2.3.1.16). Catalysed by acetyl-CoA acyltransferase: NYP54_09250.
  Acetyl-CoA <=> Acetoacetyl-CoA. 2 Acetyl-CoA <=> CoA + Acetoacetyl-CoA (R00238, EC 2.3.1.16). Catalysed by acetyl-CoA acyltransferase: NYP54_09250.
  2-Methylpropanoyl-CoA => 2-Methylprop-2-enoyl-CoA. 2-Methylpropanoyl-CoA + Acceptor <=> 2-Methylprop-2-enoyl-CoA + Reduced acceptor (R02661, EC 1.3.8.7). Catalysed by acyl-CoA dehydrogenase: NYP54_09240.
  L-Valine <=> 3-Methyl-2-oxobutanoic acid. L-Valine + 2-Oxoglutarate <=> 3-Methyl-2-oxobutanoic acid + L-Glutamate (R01214, EC 2.6.1.42). Catalysed by branched-chain amino acid aminotransferase: NYP54_08305.
  L-Isoleucine <=> (S)-3-Methyl-2-oxopentanoic acid. L-Isoleucine + 2-Oxoglutarate <=> (S)-3-Methyl-2-oxopentanoic acid + L-Glutamate (R02199, EC 2.6.1.42). Catalysed by branched-chain amino acid aminotransferase: NYP54_08305.
  L-3-Aminoisobutanoate <=> (S)-Methylmalonate semialdehyde. L-3-Aminoisobutanoate + 2-Oxoglutarate <=> (S)-Methylmalonate semialdehyde + L-Glutamate (R04188, EC 2.6.1.22). Catalysed by 4-aminobutyrate aminotransferase / (S)-3-amino-2-methylpropionate transaminase / 5-aminovalerate transaminase: NYP54_09875.
